One subsystem of KBase model GCF_000007305.1, a genome-scale metabolic model of Pyrococcus furiosus DSM 3638: 3 reactions.
The model file names no subsystems; reactions are grouped by the subsystem or pathway that their identifiers have in BiGG, VMH, KEGG or MetaCyc, so a group may be only a fragment of its pathway.

- NADH + H+ + 5-10-Methylenetetrahydrofolate => NAD + 5-Methyltetrahydrofolate in the cytosol. 5-methyltetrahydrofolate:NAD+ oxidoreductase (EC 1.5.1.20), no gene assigned.
- NADPH + H+ + Dihydrofolate => NADP + Tetrahydrofolate in the cytosol. 5,6,7,8-Tetrahydrofolate:NADP+ oxidoreductase (EC 1.5.1.3), no gene assigned.
- NADPH + CO2 + H+ + Tetrahydrofolate => H2O + NADP + 10-Formyltetrahydrofolate in the cytosol. 10-formyltetrahydrofolate:NADP+ oxidoreductase (EC 1.5.1.6), no gene assigned.

Subsystem: One carbon pool by folate